L-glutamate biosynthesis via GLT pathway in Periconia macrospinosa

Class: Amino-acid biosynthesis. Proteins placed by automatic annotation (unreviewed entries).

Sub-pathway: L-glutamate from 2-oxoglutarate and L-glutamine (NAD(+) route)
Step 1 of 1: glutamate synthase (NADH) (EC 1.4.1.14). Genes: DM02DRAFT_421281 (A0A2V1DR17)
  2 L-glutamate + NAD(+) = L-glutamine + 2-oxoglutarate + NADH + H(+) [RHEA:13753]
